TCA cycle in Candidatus Hoaglandella endobia

Genome GCF_900044015.1 (Gammaproteobacteria); 6 of 16 orthologous groups present.

- GltA, Citrate synthase (COG0372; EC 2.3.3.16): A4A70_RS01240 (WP_067567748.1, 426 aa)
  oxaloacetate + acetyl-CoA + H2O = citrate + CoA + H(+)
- AcnB, Aconitase B (COG1049; EC 4.2.1.3): A4A70_RS01770 (WP_067567884.1, 865 aa)
  citrate = D-threo-isocitrate
- IcdM, Isocitrate dehydrogenase (COG2838; EC 1.1.1.42): A4A70_RS02120 (WP_067568005.1, 748 aa)
  D-threo-isocitrate + NADP(+) = 2-oxoglutarate + CO2 + NADPH
- LeuB, Isocitrate dehydrogenase (COG0473; EC 1.1.1.42): A4A70_RS01870 (WP_067567918.1, 360 aa)
  D-threo-isocitrate + NADP(+) = 2-oxoglutarate + CO2 + NADPH
- SucD, Succinyl-CoA synthetase, alpha subunit (COG0074; EC 6.2.1.5): A4A70_RS01230 (WP_067567744.1, 290 aa)
  succinate + ATP + CoA = succinyl-CoA + ADP + phosphate
- SucC, Succinyl-CoA synthetase, beta subunit (COG0045; EC 6.2.1.5): A4A70_RS01235 (WP_067567746.1, 388 aa)
  succinate + ATP + CoA = succinyl-CoA + ADP + phosphate
Not found in this genome: AcnA (COG1048), Icd (COG0538), SucA (COG0567), SdhA (COG1053), SdhB/FrdB (COG0479), TtdA (COG1951), FumA (COG1838), FumC (COG0114), Mdh (COG0039), AllD (COG2055)
